N-acetylmuramate degradation in Limnospira maxima CS-328

Class: Amino-sugar metabolism. Proteins placed by automatic annotation (unreviewed entries).

Member: N-acetylmuramic acid 6-phosphate etherase (EC 4.2.1.126). Genes: murQ (AmaxDRAFT_2023, B5VZT1)
  N-acetyl-D-muramate 6-phosphate + H2O = N-acetyl-D-glucosamine 6-phosphate + (R)-lactate [RHEA:26410]
